# Protein homeostasis > protein quality control > plastidial Hsp70 chaperone system > nucleotide exchange factor (CGE)

Organism: Zostera marina
Source: MapMan bin assignment (PLAZA 5.0)

Genes assigned to this bin (1):
- Zosma06g14330

Identifier: 19.1.4.3
Parent bin: Protein homeostasis > protein quality control > plastidial Hsp70 chaperone system
